Organism: Homo sapiens
Evidence: text mining, prediction, high-throughput screens or automatic expansion of pathway diagrams; not curated as such by hand

Text-mined or predicted regulation:
1. Transcription factors without a cited paper, each regulates transcription of [this gene product]: ATF3, ELF1, NFE2, SIN3A, USF1, USF2, YY1 [ENCODE-proximal]; E2F1, EGR1, FOS, HNF4A, TFAP2C [PAZAR, DoRothEA confidence D]; ELK1 [HOCOMOCO, JASPAR, ReMap, DoRothEA confidence C]; ETS1, MITF [HOCOMOCO, JASPAR, PAZAR, DoRothEA confidence C]

Target: GNPTG
Identifier: Q9UJJ9
Protein name: N-acetylglucosamine-1-phosphotransferase subunit gamma